Glutathione metabolism in Corchorus olitorius

Class: Sulfur metabolism. Proteins placed by automatic annotation (unreviewed entries).

Member: glutathione gamma-glutamate hydrolase (EC 3.4.19.13); gamma-glutamyltransferase (EC 2.3.2.2). Genes: COLO4_18269 (A0A1R3J9Q8)
  glutathione + H2O = L-cysteinylglycine + L-glutamate [RHEA:28807]
  an S-substituted glutathione + H2O = an S-substituted L-cysteinylglycine + L-glutamate [RHEA:59468]
  an N-terminal (5-L-glutamyl)-[peptide] + an alpha-amino acid = 5-L-glutamyl amino acid + an N-terminal L-alpha-aminoacyl-[peptide] [RHEA:23904]
Member: glutathione gamma-glutamate hydrolase (EC 3.4.19.13); gamma-glutamyltransferase (EC 2.3.2.2). Genes: COLO4_11037 (A0A1R3K607)
  an S-substituted glutathione + H2O = an S-substituted L-cysteinylglycine + L-glutamate [RHEA:59468]
  an N-terminal (5-L-glutamyl)-[peptide] + an alpha-amino acid = 5-L-glutamyl amino acid + an N-terminal L-alpha-aminoacyl-[peptide] [RHEA:23904]
  glutathione + H2O = L-cysteinylglycine + L-glutamate [RHEA:28807]
